One subsystem of EMBL GEMs Thioclava nitratireducens 25B10 4, a genome-scale metabolic model of Thioclava nitratireducens 25B10 4: 5 reactions and 7 genes.
The model file names no subsystems; reactions are grouped by the subsystem or pathway that their identifiers have in BiGG, VMH, KEGG or MetaCyc, so a group may be only a fragment of its pathway.

- Acetyl-CoA + Glyoxylate + H2O => Coenzyme A + H+ + L-Malate in the cytosol. Malate synthase (EC 2.3.3.9), encoded by WP_075775502.1.
- L-Malate + Nicotinamide adenine dinucleotide phosphate => CO2 + Nicotinamide adenine dinucleotide phosphate - reduced + Pyruvate in the cytosol. Malic enzyme (NADP) (EC 1.1.1.40), encoded by WP_075773943.1 or WP_075776719.1.
- H2O + Diphosphate => H+ + 2 Phosphate in the cytosol. Inorganic diphosphatase (EC 3.6.1.1), encoded by WP_075774613.1 or WP_075775524.1 or WP_075775664.1.
- H2O + Inorganic triphosphate => H+ + Phosphate + Diphosphate in the cytosol. Inorganic triphosphatase (EC 3.6.1.25), encoded by WP_075775524.1 or WP_075775664.1.
- ATP + Oxaloacetate => ADP + CO2 + Phosphoenolpyruvate in the cytosol. Phosphoenolpyruvate carboxykinase (EC 4.1.1.49), encoded by WP_075776863.1.

Subsystem: Anaplerotic Reactions